Transport, Outer Membrane in Aminobacter aminovorans KCTC 2477
Subsystem of EMBL GEMs Aminobacter aminovorans KCTC 2477, a genome-scale metabolic model of Aminobacter aminovorans KCTC 2477. It holds 22 reactions and 7 genes.
The model file names no subsystems; reactions are grouped by the subsystem or pathway that their identifiers have in BiGG, VMH, KEGG or MetaCyc, so a group may be only a fragment of its pathway.

- 3-Methylbutanoic acid [extracellular space] ⇌ 3-Methylbutanoic acid [periplasm]. 3-methylbutanoic acid transport via diffusion (extracellular to periplasm), encoded by WP_067960596.1 or WP_067961829.1.
- 3-Oxoadipate [extracellular space] ⇌ 3-Oxoadipate [periplasm]. 3OXOADPt LPAREN ex RPAREN, no gene assigned.
- 4-Hydroxybenzaldehyde [extracellular space] ⇌ 4-Hydroxybenzaldehyde [periplasm]. 4-hydroxybenzaldehyde transport via diffusion (extracellular to periplasm), encoded by WP_067960596.1 or WP_067961829.1.
- Adenosine [extracellular space] ⇌ Adenosine [periplasm]. Adenosine transport via diffusion (extracellular to periplasm), no gene assigned.
- Arsenate [extracellular space] ⇌ Arsenate [periplasm]. Arsenate transporter (extracellular to periplasm), encoded by WP_067960596.1 or WP_067961829.1.
- Benzaldehyde [periplasm] ⇌ Benzaldehyde [extracellular space]. Benzaldehyde transport via diffusion (Extra-organism to periplasm), encoded by WP_067960596.1 or WP_067961829.1.
- Coniferol [extracellular space] ⇌ Coniferol [periplasm]. Conyferyl alcohol transport via diffusion  extracellular to periplasm, no gene assigned.
- Chromate [extracellular space] ⇌ Chromate [periplasm]. Cromate transport via diffusion (extracellular to periplasm), encoded by WP_067960596.1 or WP_067961829.1.
- Fe-enterobactin [extracellular space] + H+ [periplasm] → H+ [cytosol] + Fe-enterobactin [periplasm]. Fe-enterobactin transport via ton system (extracellular), no gene assigned.
- Ferrioxamine-E-fe [extracellular space] ⇌ Ferrioxamine-E-fe [periplasm]. Ferrioxamine E fe transport via diffusion extracellular to periplasm, no gene assigned.
- Guanine [extracellular space] ⇌ Guanine [periplasm]. Guanine transport via diffusion (extracellular to periplasm), encoded by WP_067960596.1 or WP_067961829.1.
- 4-Hydroxyphenylacetate [extracellular space] ⇌ 4-Hydroxyphenylacetate [periplasm]. 4-hydroxyphenylacetate transport via diffusion (extracellular to periplasm), encoded by WP_067960186.1.
- Isobutyrate [extracellular space] ⇌ Isobutyrate [periplasm]. Isobutyrate transport via diffusion (extracellular to periplasm), encoded by WP_067960596.1 or WP_067961829.1.
- KDO(2)-lipid IV(A) [periplasm] → KDO(2)-lipid IV(A) [extracellular space]. KDO(2)-lipid IV A transport via vector (periplasm to extracellular), no gene assigned.
- Oxalate [extracellular space] ⇌ Oxalate [periplasm]. Oxalate:Formate antiporter (extracellular to periplasm), encoded by WP_067960596.1 or WP_067961829.1.
- H+ [periplasm] + Salmochelin-S4-Fe-III [extracellular space] → H+ [cytosol] + Salmochelin-S4-Fe-III [periplasm]. Salmochelin S4 Fe III transport via ton system extracellular, no gene assigned.
- Toluene [extracellular space] ⇌ Toluene [periplasm]. Toluene  outer membrane porin transport, encoded by WP_067960596.1 or WP_067961829.1.
- Uridine [extracellular space] ⇌ Uridine [periplasm]. Uridine transport via diffusion (extracellular to periplasm), no gene assigned.
- Novobiocin [extracellular space] ⇌ Novobiocin [periplasm]. Novobiocin transport via diffusion (extracellular to periplasm), spontaneous (no gene).
- H+ [periplasm] + Novobiocin [periplasm] → H+ [cytosol] + Novobiocin [extracellular space]. Novobiocin transport via TolC system, encoded by (WP_067961589.1 and WP_067963675.1 and WP_067963678.1) or (WP_067961589.1 and WP_067963678.1 and WP_067964522.1).
- Rifampin [extracellular space] ⇌ Rifampin [periplasm]. Rifampin transport via diffusion (extracellular to periplasm), spontaneous (no gene).
- H+ [periplasm] + Rifampin [periplasm] → H+ [cytosol] + Rifampin [extracellular space]. Rifampin transport via TolC system, encoded by (WP_067961589.1 and WP_067963675.1 and WP_067963678.1) or (WP_067961589.1 and WP_067963678.1 and WP_067964522.1).